Organism: Pisciglobus halotolerans. Proteins placed by automatic annotation (unreviewed entries).

Sub-pathway: L-isoleucine from 2-oxobutanoate
Step 4 of 4: branched-chain-amino-acid transaminase (EC 2.6.1.42). Genes: SAMN04489868_10462 (A0A1I3B6T7)
  L-valine + 2-oxoglutarate = 3-methyl-2-oxobutanoate + L-glutamate [RHEA:24813]
  L-leucine + 2-oxoglutarate = 4-methyl-2-oxopentanoate + L-glutamate [RHEA:18321]
  L-isoleucine + 2-oxoglutarate = (S)-3-methyl-2-oxopentanoate + L-glutamate [RHEA:24801]

Pathway: L-isoleucine biosynthesis (amino-acid biosynthesis) in Pisciglobus halotolerans.
